MapMan bin: Cell wall organisation > pectin > rhamnogalacturonan II > biosynthesis
Species: Brassica napus
Database: MapMan bin assignment (PLAZA 5.0)
Identifier: 21.3.3.1
Parent bin: Cell wall organisation > pectin > rhamnogalacturonan II
Child terms with annotated genes: Cell wall organisation > pectin > rhamnogalacturonan II > biosynthesis > 1,3-alpha-D-xylosyltransferase (15); Cell wall organisation > pectin > rhamnogalacturonan II > biosynthesis > 2-keto-3-deoxymanno-octulosonic acid (KDO) biosynthesis (14)

Cell wall organisation > pectin > rhamnogalacturonan II > biosynthesis > 1,3-alpha-D-xylosyltransferase (15):
A01p28720 A01p28730 A03p31370 A03p31390 A03p31940 A03p66180 A08p11060 A09p01380 C01p36370 C01p36380 C03p38280 C03p38300 C03p38960 C04p26170 C09p01480

Cell wall organisation > pectin > rhamnogalacturonan II > biosynthesis > 2-keto-3-deoxymanno-octulosonic acid (KDO) biosynthesis (14):
C04p37820, A04p05160, C05p42800, C06p22290, C06p14350, A05p18730, A08p01870, C02p36680, A07p27110, C06p29850, A07p22230, A02p22860, C07p00250, C03p90950
